Sphingolipid metabolism in Lucilia cuprina

Class: Lipid metabolism. Proteins placed by automatic annotation (unreviewed entries).

Member. Genes: FF38_09710 (A0A0L0CNC5)
  sphinganine + octadecanoyl-CoA = N-(octadecanoyl)-sphinganine + CoA + H(+) [RHEA:36547]
Member. Genes: FF38_04853 (A0A0L0BXI9)
  N-(9Z-octadecenoyl)-sphing-4-enine + UDP-alpha-D-xylose = beta-D-xylosyl-(1<->1')-N-(9Z-octadecenoyl)-sphing-4-enine + UDP + H(+) [RHEA:70247]
  UDP-alpha-D-xylose + an N-acylsphing-4-enine = a beta-D-xylosyl-(1<->1')-N-acylsphing-4-enine + UDP + H(+) [RHEA:70243]
